A KEGG organism pathway
Organism: Cohnella candida (Prokaryotes > Bacteria > Bacilli > Cohnella)
Derived from the reference map by orthology, which does not show that the pathway is active here.

## Reactions
* Cyclohexane-1-carboxylate => trans-4-Hydroxycyclohexanecarboxylate. Cyclohexane-1-carboxylate + 2 Reduced ferredoxin + Oxygen + 2 H+ <=> trans-4-Hydroxycyclohexanecarboxylate + 2 Oxidized ferredoxin + H2O (R13327, EC 1.14.15.40). Catalysed by ferredoxin, 2Fe-2S: EAV92_09255.
* 2-Hydroxy-2,4-pentadienoate => 4-Hydroxy-2-oxopentanoate. 2-Hydroxy-2,4-pentadienoate + H2O <=> 4-Hydroxy-2-oxopentanoate (R02601, EC 4.2.1.80). Catalysed by 2-keto-4-pentenoate hydratase: EAV92_02595.
* 4-Hydroxy-2-oxopentanoate => Acetaldehyde + Pyruvate. Acetaldehyde + Pyruvate <=> 4-Hydroxy-2-oxopentanoate (R00750, EC 4.1.3.39). Catalysed by 4-hydroxy 2-oxovalerate aldolase: EAV92_14120.
* Acetaldehyde <=> Acetyl-CoA. Acetaldehyde + CoA + NAD+ <=> Acetyl-CoA + NADH + H+ (R00228, EC 1.2.1.10). Catalysed by acetaldehyde dehydrogenase: EAV92_02600.
* 2-Hydroxymuconate semialdehyde => 2-Hydroxymuconate. 2-Hydroxymuconate semialdehyde + NAD+ + H2O <=> 2-Hydroxymuconate + NADH + H+ (R02762, EC 1.2.1.85). Catalysed by aminomuconate-semialdehyde/2-hydroxymuconate-6-semialdehyde dehydrogenase: EAV92_02590.
* 2-Hydroxymuconate <=> gamma-Oxalocrotonate (R03966, EC 5.3.2.6). Catalysed by 4-oxalocrotonate tautomerase: EAV92_02615.
* gamma-Oxalocrotonate => 2-Hydroxy-2,4-pentadienoate. gamma-Oxalocrotonate <=> 2-Hydroxy-2,4-pentadienoate + CO2 (R02602, EC 4.1.1.77). Catalysed by 2-oxo-3-hexenedioate decarboxylase: EAV92_02610.
* 3-Oxoadipyl-CoA => Succinyl-CoA + Acetyl-CoA. Succinyl-CoA + Acetyl-CoA <=> CoA + 3-Oxoadipyl-CoA (R00829, EC 2.3.1.16). Catalysed by acetyl-CoA acyltransferase: EAV92_15780, EAV92_22545.
* 2-Carboxy-2,5-dihydro-5-oxofuran-2-acetate <=> 2-Oxo-2,3-dihydrofuran-5-acetate. 2-Carboxy-2,5-dihydro-5-oxofuran-2-acetate <=> 2-Oxo-2,3-dihydrofuran-5-acetate + CO2 (R03470, EC 4.1.1.44). Catalysed by 4-carboxymuconolactone decarboxylase: EAV92_10970, EAV92_12980.
* 4-Hydroxybenzoate <=> 3,4-Dihydroxybenzoate. 4-Hydroxybenzoate + Oxygen + NADPH + H+ <=> 3,4-Dihydroxybenzoate + NADP+ + H2O (R01298, EC 1.14.13.2). Catalysed by p-hydroxybenzoate 3-monooxygenase: pobA (EAV92_02625).
* 3-Hydroxypimeloyl-CoA => 3-Oxopimeloyl-CoA. 3-Hydroxypimeloyl-CoA + NAD+ <=> 3-Oxopimeloyl-CoA + NADH + H+ (R05305, EC 1.1.1.35). Catalysed by 3-hydroxyacyl-CoA dehydrogenase: EAV92_15785.
* 3-Oxopimeloyl-CoA => Glutaryl-CoA. 3-Oxopimeloyl-CoA + CoA <=> Glutaryl-CoA + Acetyl-CoA (R05586, EC 2.3.1.16). Catalysed by acetyl-CoA acyltransferase: EAV92_15780, EAV92_22545.
* (S)-3-Hydroxybutanoyl-CoA => Acetoacetyl-CoA. (S)-3-Hydroxybutanoyl-CoA + NADP+ <=> Acetoacetyl-CoA + NADPH + H+ (R01976, EC 1.1.1.157). Catalysed by 3-hydroxybutyryl-CoA dehydrogenase: EAV92_08930.
* Acetoacetyl-CoA => Acetyl-CoA. 2 Acetyl-CoA <=> CoA + Acetoacetyl-CoA (R00238, EC 2.3.1.16, 2.3.1.9). Catalysed by acetyl-CoA C-acetyltransferase: EAV92_11115; acetyl-CoA acyltransferase: EAV92_15780, EAV92_22545.
* (1E)-4-Oxobut-1-ene-1,2,4-tricarboxylate => 4-Carboxy-4-hydroxy-2-oxoadipate. 4-Carboxy-4-hydroxy-2-oxoadipate <=> (1E)-4-Oxobut-1-ene-1,2,4-tricarboxylate + H2O (R04478, EC 4.2.1.83). Catalysed by 4-oxalomesaconate hydratase: EAV92_08655.

The pathway described above: Benzoate degradation - Cohnella candida
KEGG pathway coh00362
Class: Metabolism > Xenobiotics biodegradation and metabolism
